L-methionine biosynthesis via salvage pathway in Pseudomonas taiwanensis

Class: Amino-acid biosynthesis. Proteins placed by automatic annotation (unreviewed entries).

Sub-pathway: L-methionine from S-methyl-5-thio-alpha-D-ribose 1-phosphate
Step 1 of 6: S-methyl-5-thioribose-1-phosphate isomerase (EC 5.3.1.23). Genes: mtnA (ICN73_13080, A0A7L9GMY4)
  5-(methylsulfanyl)-alpha-D-ribose 1-phosphate = 5-(methylsulfanyl)-D-ribulose 1-phosphate [RHEA:19989]
  5-deoxy-alpha-D-ribose 1-phosphate = 5-deoxy-D-ribulose 1-phosphate [RHEA:61296]
